Hedgehog signaling pathway - fly - Rhinichthys klamathensis goyatoka (western speckled dace)
KEGG pathway rkg04341
Organism: Rhinichthys klamathensis goyatoka (western speckled dace) (Eukaryotes > Animals > Fishes > Cypriniformes)
Derived from the reference map by orthology, which does not show that the pathway is active here.
Class: Environmental Information Processing > Signal transduction

Interactions and regulation (reference wiring, genes placed by orthology):
* ptch1 inhibits smo.
* smurf2/smurf1 activates ptch1.
* stk36 inhibits sufu.
* grk5 group (grk5, grk5l, grk6, grk4) activates smo by phosphorylation.
* prkacaa group (prkacaa, prkacba, prkacbb, prkacab) activates smo by phosphorylation.
* csnk1a1 group (csnk1a1, csnk1g1, csnk1g2a, csnk1g2b, csnk1e) activates smo by phosphorylation.

Genes:
* gsk3ba (130076033): glycogen synthase kinase-3 beta isoform X1 [K03083; EC 2.7.11.26]
* gsk3bb (130087289): glycogen synthase kinase 3 beta, genome duplicate b [K03083; EC 2.7.11.26]
* skp1 (130077503): S-phase kinase-associated protein 1 [K03094]
* cul1a (130087200): cullin-1a [K03347]
* cul1b (130087641): cullin-1b [K03347]
* 130078454: F-box and WD repeat domain-containing 11-A isoform X1 [K03362]
* fbxw11b (130082939): F-box and WD repeat domain-containing 11-B isoform X1 [K03362]
* rbx1 (130075990): E3 ubiquitin-protein ligase RBX1 [K03868; EC 2.3.2.32]
* cul3a (130087257): cullin-3a [K03869]
* cul3b (130104321): cullin-3b [K03869]
* prkacaa (130069143): protein kinase, cAMP-dependent, catalytic, alpha, genome duplicate a isoform X1 [K04345; EC 2.7.11.11]
* prkacba (130078098): protein kinase, cAMP-dependent, catalytic, beta a [K04345; EC 2.7.11.11]
* prkacbb (130100399): protein kinase, cAMP-dependent, catalytic, beta b [K04345; EC 2.7.11.11]
* prkacab (130105831): cAMP-dependent protein kinase catalytic subunit alpha [K04345; EC 2.7.11.11]
* bmp4 (130076709): bone morphogenetic protein 4 [K04662]
* smurf2 (130075974): E3 ubiquitin-protein ligase SMURF2 isoform X1 [K04678; EC 2.3.2.26]
* smurf1 (130095012): E3 ubiquitin-protein ligase SMURF1 isoform X1 [K04678; EC 2.3.2.26]
* ptch1 (130072459): patched 1 [K06225]
* smo (130071154): smoothened [K06226]
* stk36 (130079673): serine\/threonine-protein kinase 36 [K06228; EC 2.7.11.1]
* sufu (130102933): suppressor of fused [K06229]
* grk5 (130075885): G protein-coupled receptor kinase 5 [K08291; EC 2.7.11.16]
* grk5l (130081971): G protein-coupled receptor kinase 5 isoform X1 [K08291; EC 2.7.11.16]
* grk6 (130095540): G protein-coupled receptor kinase 6 [K08291; EC 2.7.11.16]
* grk4 (130097640): G protein-coupled receptor kinase 4 isoform X1 [K08291; EC 2.7.11.16]
* csnk1a1 (130103967): casein kinase I isoform X1 [K08957; EC 2.7.11.1]
* csnk1g1 (130069351): casein kinase I isoform X1 [K08958; EC 2.7.11.1]
* csnk1g2a (130079395): casein kinase I isoform X1 [K08958; EC 2.7.11.1]
* csnk1g2b (130086184): casein kinase I isoform X1 [K08958; EC 2.7.11.1]
* csnk1e (130088596): casein kinase I isoform X1 [K08960; EC 2.7.11.1]
* en2a (130083382): homeobox protein engrailed [K09319]
* en1b (130091043): homeobox protein engrailed [K09319]
* en2b (130101669): homeobox protein engrailed [K09319]
* spop (130075211): speckle-type POZ protein [K10523]
* spopla (130076566): speckle-type POZ protein-like A isoform X1 [K10523]
* spoplb (130083564): speckle-type POZ protein-like B [K10523]
* hhat (130073473): protein-cysteine N-palmitoyltransferase HHAT [K24678; EC 2.3.1.-]
* disp1 (130096143): protein dispatched 1 [K24680]
